One subsystem of EMBL GEMs Vibrio toranzoniae CECT 7225, a genome-scale metabolic model of Vibrio toranzoniae CECT 7225: 13 reactions and 20 genes.
The model file names no subsystems; reactions are grouped by the subsystem or pathway that their identifiers have in BiGG, VMH, KEGG or MetaCyc, so a group may be only a fragment of its pathway.

reaction | equation | compartment | EC | gene rule | PMID
Aspartate kinase | L-Aspartate + ATP <=> 4-Phospho-L-aspartate + ADP | cytosol | 2.7.2.4 | OCU50_RS18680 [WP_017057771_1] or lysC [WP_060467067_1] or thrA [WP_060467186_1] or OCU50_RS13170 [WP_060468756_1] or OCU50_RS11865 [WP_082710351_1] | -
Aspartate-semialdehyde dehydrogenase | L-Aspartate 4-semialdehyde + NADP+ + Phosphate <=> 4-Phospho-L-aspartate + H+ + NADPH | cytosol | 1.2.1.11 | asd [WP_060467317_1] or OCU50_RS04115 [WP_060468231_1] | -
L-allo-threonine dehydrogenase | L-Allo-threonine + NADP+ <=> L-2-Amino-3-oxobutanoate + H+ + NADPH | cytosol | 1.1.1.381 | OCU50_RS04290 [WP_060467311_1] or OCU50_RS17215 [WP_060468947_1] | -
Homoserine dehydrogenase (NADPH) | L-Homoserine + NADP+ <=> L-Aspartate 4-semialdehyde + H+ + NADPH | cytosol | 1.1.1.3 | thrA [WP_060467186_1] or OCU50_RS13170 [WP_060468756_1] | -
Dihydrodipicolinate synthase | L-Aspartate 4-semialdehyde + Pyruvate => 2,3-Dihydrodipicolinate + H+ + 2 H2O | cytosol | - | dapA [WP_060468300_1] | -
Dihydrodipicolinate reductase (NADPH) | 2,3-Dihydrodipicolinate + H+ + NADPH => NADP+ + 2,3,4,5-Tetrahydrodipicolinate | cytosol | 1.3.1.26 | WP_032547890.1 | -
Tetrahydrodipicolinate succinylase | H2O + Succinyl-CoA + 2,3,4,5-Tetrahydrodipicolinate => CoA + N-Succinyl-2-L-amino-6-oxoheptanedioate | cytosol | 2.3.1.117 | dapD [WP_009848346_1] | -
Succinyldiaminopimelate transaminase | 2-Oxoglutarate + N-Succinyl-LL-2,6-diaminoheptanedioate <=> L-Glutamate + N-Succinyl-2-L-amino-6-oxoheptanedioate | cytosol | 2.6.1.17 | OCU50_RS13025 [WP_060468732_1] or OCU50_RS17810 [WP_060469047_1] | -
Homoserine kinase | ATP + L-Homoserine => ADP + H+ + O-Phospho-L-homoserine | cytosol | 2.7.1.39 | thrB [WP_060467234_1] | -
Threonine synthase | H2O + O-Phospho-L-homoserine => Phosphate + L-Threonine | cytosol | 4.2.3.1 | thrC [WP_060467187_1] | -
Succinyl-diaminopimelate desuccinylase | H2O + N-Succinyl-LL-2,6-diaminoheptanedioate => LL-2,6-Diaminoheptanedioate + Succinate | cytosol | 3.5.1.18 | dapE [WP_060468296_1] | -
Diaminopimelate epimerase | LL-2,6-Diaminoheptanedioate <=> Meso-2,6-Diaminoheptanedioate | cytosol | 5.1.1.7 | dapF [WP_060468850_1] | -
Diaminopimelate decarboxylase | Meso-2,6-Diaminoheptanedioate + H+ => CO2 + L-Lysine | cytosol | 4.1.1.20 | OCU50_RS01000 [WP_060466997_1] or lysA [WP_060468851_1] | -

Genes: asd, OCU50_RS04115, OCU50_RS18680, lysC, thrA, OCU50_RS13170, OCU50_RS11865, OCU50_RS04290, OCU50_RS17215, OCU50_RS01000, lysA, dapF, WP_032547890.1, dapA, thrB, dapE, OCU50_RS13025, OCU50_RS17810, dapD, thrC

Subsystem: Threonine and Lysine Metabolism